Pyrimidine metabolism in unclassified Clostridiales 5 (metagenomic species pangenome msp_0755c)
Subsystem of Gut microbiome atlas model msp_0755c, a genome-scale metabolic model of unclassified Clostridiales 5 (metagenomic species pangenome msp_0755c). It holds 35 reactions.
The model file names no subsystems; reactions are grouped by the subsystem or pathway that their identifiers have in BiGG, VMH, KEGG or MetaCyc, so a group may be only a fragment of its pathway.

1. Cytidine-5'-monophosphate phosphoribo(deoxyribo)hydrolase, EC 3.2.2.10
   H2O + CMP <-> ribose-5-phosphate + Cytosine  (cytosol)

2. Cytidine-5'-monophosphate phosphohydrolase, EC 3.1.3.5, 3.1.3.5
   H2O + CMP -> Phosphate + H+ + Cytidine  (cytosol)

3. ATP:cytidine 5'-phosphotransferase, EC 2.7.1.48
   ATP + Cytidine -> ADP + CMP  (cytosol)

4. UTP:cytidine 5'-phosphotransferase, EC 2.7.1.48
   UTP + Cytidine -> UDP + CMP  (cytosol)

5. GTP:cytidine 5'-phosphotransferase, EC 2.7.1.48
   GTP + Cytidine -> GDP + CMP  (cytosol)

6. ITP:cytidine 5'-phosphotransferase, EC 2.7.1.48
   ITP + Cytidine -> CMP + IDP  (cytosol)

7. Cytidine aminohydrolase, EC 3.5.4.5
   H2O + H+ + Cytidine -> NH3 + Uridine  (cytosol)

8. ATP:uridine 5'-phosphotransferase, EC 2.7.1.48
   ATP + Uridine -> ADP + UMP  (cytosol)

9. ATP:nucleoside-phosphate phosphotransferase, EC 2.7.4.4, 2.7.4.14, 2.7.4.22, 2.7.4.-
   ATP + UMP <-> ADP + UDP  (cytosol)

10. Uridine 5'-monophosphate phosphohydrolase, EC 3.1.3.5, 3.1.3.5
   H2O + UMP -> Phosphate + H+ + Uridine  (cytosol)

11. UTP:uridine 5'-phosphotransferase, EC 2.7.1.48
   UTP + Uridine -> UDP + UMP  (cytosol)

12. GTP:uridine 5'-phosphotransferase, EC 2.7.1.48
   GTP + Uridine -> GDP + UMP  (cytosol)

13. ITP:uridine 5'-phosphotransferase, EC 2.7.1.48
   ITP + Uridine -> IDP + UMP  (cytosol)

14. dGTP:uridine 5'-phosphotransferase, EC 2.7.1.48
   dGTP + Uridine -> UMP + dGDP  (cytosol)

15. dUTP:uridine 5'-phosphotransferase, EC 2.7.1.48
   Uridine + dUTP -> UMP + dUDP  (cytosol)

16. ATP:dTMP phosphotransferase, EC 2.7.4.4, 2.7.4.9
   ATP + dUMP <-> ADP + dUDP  (cytosol)

17. dGTP:cytidine 5'-phosphotransferase, EC 2.7.1.48
   dGTP + Cytidine -> CMP + dGDP  (cytosol)

18. dUTP:cytidine 5'-phosphotransferase, EC 2.7.1.48
   dUTP + Cytidine -> CMP + dUDP  (cytosol)

19. ATP:CMP phosphotransferase, EC 2.7.4.14
   ATP + CMP <-> ADP + CDP  (cytosol)

20. UTP:ammonia ligase(ADP-forming), EC 6.3.4.2
   ATP + NH3 + UTP <-> ADP + Phosphate + CTP + 2 H+  (cytosol)

21. UTP:ammonia ligase(ADP-forming), EC 6.3.4.2
   H2O + ATP + L-Glutamine + UTP -> ADP + Phosphate + L-Glutamate + CTP + 2 H+  (cytosol)

22. Carbon-dioxide:L-glutamine amido-ligase (ADP-forming,, EC 6.3.5.5
   H2O + 2 ATP + L-Glutamine + H2CO3 -> 2 ADP + Phosphate + L-Glutamate + H+ + Carbamoylphosphate  (cytosol)

23. ATP:dTMP phosphotransferase, EC 2.7.4.12, 2.7.4.9
   ATP + dTMP <-> ADP + dTDP  (cytosol)

24. dUTP nucleotidohydrolase, EC 3.6.1.19, 3.6.1.23
   H2O + dUTP -> PPi + dUMP  (cytosol)

25. 5'-nucleotidase (dUMP), EC 3.1.3.5, 3.1.3.5
   H2O + dUMP -> Phosphate + H+ + Deoxyuridine  (cytosol)

26. ATP:deoxyuridine 5'-phosphotransferase, EC 2.7.1.21
   ATP + Deoxyuridine -> ADP + dUMP  (cytosol)

27. deoxyuridine:orthophosphate 2-deoxy-D-ribosyltransferase, EC 2.4.2.1, 2.4.2.4, 2.4.2.23, 2.4.2.2
   Phosphate + H+ + Deoxyuridine <-> Uracil + deoxyribose-1-phosphate  (cytosol)

28. UMP:pyrophosphate phosphoribosyltransferase, EC 2.4.2.9
   Uracil + PRPP -> PPi + UMP  (cytosol)

29. Deoxycytidine aminohydrolase, EC 3.5.4.14, 3.5.4.5
   H2O + H+ + Deoxycytidine -> NH3 + Deoxyuridine  (cytosol)

30. ATP:pseudouridine 5'-phosphotransferase, EC 2.7.1.83
   ATP + Pseudouridine -> ADP + Pseudouridine 5'-phosphate  (cytosol)

31. 2',3'-Cyclic UMP 3'-nucleotidohydrolase, EC 3.1.4.16
   H2O + 2',3'-Cyclic UMP -> 3'-UMP  (cytosol)

32. Uridine 3'-monophosphate phosphohydrolase, EC 3.1.3.6
   H2O + 3'-UMP -> Phosphate + H+ + Uridine  (cytosol)

33. 2',3'-Cyclic CMP 3'-nucleotidohydrolase, EC 3.1.4.16
   H2O + 2',3'-Cyclic CMP -> 3'-CMP  (cytosol)

34. Cytidine 3'-phosphate phosphohydrolase, EC 3.1.3.6
   H2O + 3'-CMP -> Phosphate + H+ + Cytidine  (cytosol)

35. TRDR, EC 1.6.4.5, 1.8.1.9
   NADP + trdrd -> NADPH + H+ + trdox  (cytosol)